A KEGG organism pathway
Organism: Mycolicibacterium arabiense (Prokaryotes > Bacteria > Actinomycetota > Mycolicibacterium)
Genes are placed on KEGG's reference pathway by orthology. The organism may not use every step.

Interactions and regulation (reference wiring, genes placed by orthology)
- D-Ribose activates xypA group (xypA, thpA, MARA_16980 [rbsB], MARA_35880 [rbsB], MARA_39600 [rbsB]).

Genes
- xypA (MARA_09490): xylitol-binding protein [K10439]
- thpA (MARA_09500): D-threitol-binding protein [K10439]
- MARA_16980: ribose ABC transporter substrate-binding protein [K10439]
- MARA_35880: sugar ABC transporter substrate-binding protein [K10439]
- MARA_39600: hypothetical protein [K10439]
- cheB (MARA_30780): chemotaxis protein CheB [K03412; EC 3.1.1.61, 3.5.1.44]
- cheR (MARA_30800): chemotaxis protein CheR [K00575, K13924; EC 2.1.1.80, 2.1.1.80, 3.1.1.61]

Name of this pathway: Bacterial chemotaxis - Mycolicibacterium arabiense
KEGG pathway marz02030
Class: Cellular Processes > Cell motility
